Photosynthesis > photophosphorylation > cytochrome b6/f complex > assembly
Spirodela polyrhiza, MapMan bin assignment (MapMan store resource 545)

Identifier: 1.1.2.9
Parent bin: Photosynthesis > photophosphorylation > cytochrome b6/f complex
Child terms with annotated genes: Photosynthesis > photophosphorylation > cytochrome b6/f complex > assembly > CCB cytochrome b6 maturation system (system IV) (4); Photosynthesis > photophosphorylation > cytochrome b6/f complex > assembly > CCS cytochrome f/c6 maturation system (system II) (3); Photosynthesis > photophosphorylation > cytochrome b6/f complex > assembly > assembly factor (HCF153) (1); Photosynthesis > photophosphorylation > cytochrome b6/f complex > assembly > assembly factor (HCF164) (1); Photosynthesis > photophosphorylation > cytochrome b6/f complex > assembly > assembly factor (DAC) (1)

Photosynthesis > photophosphorylation > cytochrome b6/f complex > assembly > CCB cytochrome b6 maturation system (system IV) (4):
spipo5g0064300, spipo7g0050900, spipo1g0097200, spipo11g0017200

Photosynthesis > photophosphorylation > cytochrome b6/f complex > assembly > CCS cytochrome f/c6 maturation system (system II) (3):
spipo2g0114300, spipo6g0034200, yp_004769678.1

Photosynthesis > photophosphorylation > cytochrome b6/f complex > assembly > assembly factor (HCF153) (1):
spipo6g0035100

Photosynthesis > photophosphorylation > cytochrome b6/f complex > assembly > assembly factor (HCF164) (1):
- spipo9g0027600

Photosynthesis > photophosphorylation > cytochrome b6/f complex > assembly > assembly factor (DAC) (1):
- spipo3g0020000
